Methylglyoxal degradation in Vigna radiata var. radiata

Class: Secondary metabolite metabolism. Proteins placed by automatic annotation (unreviewed entries).

Sub-pathway: (R)-lactate from methylglyoxal
Step 1 of 2: lactoylglutathione lyase (EC 4.4.1.5). Genes: LOC106756444 (A0A1S3TKR1), LOC106765794 (A0A1S3UJ14), LOC106769093 (A0A1S3UVX5), LOC106769464 (A0A1S3UWW5), LOC106774404 (A0A1S3VET3)
  (R)-S-lactoylglutathione = methylglyoxal + glutathione [RHEA:19069]
